Cell cycle organisation > mitosis and meiosis > meiotic recombination > DNA strand exchange > DMC1-recruitment protein (BRCA2)
Malus domestica, MapMan bin assignment (PLAZA 5.0)

Identifier: 13.3.5.4.2
Parent bin: Cell cycle organisation > mitosis and meiosis > meiotic recombination > DNA strand exchange

Genes assigned to this bin (1):
- MD01G1008700
